Pathway: Tryptophan metabolism - Microcella alkaliphila
KEGG pathway malk00380
Organism: Microcella alkaliphila (Prokaryotes > Bacteria > Actinomycetota > Microcella)
Genes are placed on KEGG's reference pathway by orthology. The organism may not use every step.
Class: Metabolism > Amino acid metabolism

Reactions
* 3-Hydroxy-L-kynurenine => 3-Hydroxyanthranilate. 3-Hydroxy-L-kynurenine + H2O <=> 3-Hydroxyanthranilate + L-Alanine (R02668, EC 3.7.1.3). Catalysed by kynureninase: MalAC0309_0305.
* 3-Hydroxyanthranilate => Cinnavalininate. 2 3-Hydroxyanthranilate + 4 Oxygen <=> Cinnavalininate + 2 Superoxide + 2 Hydrogen peroxide + 2 H+ (R02670, EC 1.11.1.6). Catalysed by catalase: cat (MalAC0309_2243).
* Indole-3-acetaldehyde => Indole-3-acetate. Indole-3-acetaldehyde + NAD+ + H2O <=> Indole-3-acetate + NADH + H+ (R02678, EC 1.2.1.3). Catalysed by aldehyde dehydrogenase (NAD+): MalAC0309_1714.
* (Indol-3-yl)acetamide => Indole-3-acetate. (Indol-3-yl)acetamide + H2O <=> Indole-3-acetate + Ammonia (R03096, EC 3.5.1.4). Catalysed by amidase: MalAC0309_0682, MalAC0309_1880, MalAC0309_2052.
* L-Formylkynurenine => Formylanthranilate. L-Formylkynurenine + H2O <=> Formylanthranilate + L-Alanine (R03936, EC 3.7.1.3). Catalysed by kynureninase: MalAC0309_0305.
* L-Kynurenine => Anthranilate. L-Kynurenine + H2O <=> Anthranilate + L-Alanine (R00987, EC 3.7.1.3). Catalysed by kynureninase: MalAC0309_0305.
* 2-Oxoadipate => Glutaryl-CoA. 2-Oxoadipate + CoA + NAD+ <=> Glutaryl-CoA + CO2 + NADH + H+ (R01933, EC 1.2.1.-). Catalysed by dihydrolipoyl dehydrogenase: MalAC0309_1323.
* Glutaryl-CoA => Crotonoyl-CoA. Glutaryl-CoA + Electron-transferring flavoprotein <=> Crotonoyl-CoA + Reduced electron-transferring flavoprotein + CO2 (R02488, EC 1.3.8.6). Catalysed by glutaryl-CoA dehydrogenase: MalAC0309_1253, MalAC0309_2256.
* Acetoacetyl-CoA => Acetyl-CoA. 2 Acetyl-CoA <=> CoA + Acetoacetyl-CoA (R00238, EC 2.3.1.9). Catalysed by acetyl-CoA C-acetyltransferase: MalAC0309_1811.
* 5-Hydroxyindoleacetaldehyde => 5-Hydroxyindoleacetate. 5-Hydroxyindoleacetaldehyde + NAD+ + H2O <=> 5-Hydroxyindoleacetate + H+ + NADH (R04903, EC 1.2.1.3). Catalysed by aldehyde dehydrogenase (NAD+): MalAC0309_1714.
